L-proline degradation into L-glutamate in Falsiruegeria mediterranea M17

Class: Amino-acid degradation. Proteins placed by automatic annotation (unreviewed entries).

Sub-pathway: L-glutamate from L-proline
Step 2 of 2: L-glutamate gamma-semialdehyde dehydrogenase (EC 1.2.1.88); proline dehydrogenase (EC 1.5.5.2). Genes: putA (TRM7615_03751, A0A2R8CCR8)
  L-glutamate 5-semialdehyde + NAD(+) + H2O = L-glutamate + NADH + 2 H(+) [RHEA:30235]
  L-proline + a quinone = (S)-1-pyrroline-5-carboxylate + a quinol + H(+) [RHEA:23784]
